Sterol Biosynthesis in Lactobacillus senioris DSM 24302 JCM 17472
Subsystem of EMBL GEMs Lactobacillus senioris DSM 24302 JCM 17472, a genome-scale metabolic model of Lactobacillus senioris DSM 24302 JCM 17472. It holds 6 reactions and 3 genes.
The model file names no subsystems; reactions are grouped by the subsystem or pathway that their identifiers have in BiGG, VMH, KEGG or MetaCyc, so a group may be only a fragment of its pathway.

reaction | equation | compartment | EC | gene rule | PMID
Mevalonate kinase  atp | ATP + R Mevalonate → ADP + H+ + R 5 Phosphomevalonate | cytosol | 2.7.1.36 | WP_054669676.1 | -
Phosphomevalonate kinase | ATP + R 5 Phosphomevalonate → ADP + R 5 Diphosphomevalonate | cytosol | 2.7.4.2 | WP_056978330.1 | -
Diphosphomevalonate decarboxylase | ATP + R 5 Diphosphomevalonate → ADP + CO2 + Isopentenyl diphosphate + Phosphate | cytosol | 4.1.1.33 | WP_056978331.1 | -
Mevalonate kinase  ctp | CTP + R Mevalonate → CDP + H+ + R 5 Phosphomevalonate | cytosol | 2.7.1.36 | WP_054669676.1 | -
Mevalonate kinase  gtp | GTP + R Mevalonate → GDP + H+ + R 5 Phosphomevalonate | cytosol | 2.7.1.36 | WP_054669676.1 | -
Mevalonate kinase  utp | UTP + R Mevalonate → H+ + UDP + R 5 Phosphomevalonate | cytosol | 2.7.1.36 | WP_054669676.1 | -